Organism: Actinopolyspora saharensis. Proteins placed by automatic annotation (unreviewed entries).

Sub-pathway: 5-amino-1-(5-phospho-D-ribosyl)imidazole from N(2)-formyl-N(1)-(5-phospho-D-ribosyl)glycinamide
Step 1 of 2: phosphoribosylformylglycinamidine synthase (EC 6.3.5.3). Genes: purS (SAMN04489718_3217, A0A1H1FTH3), purL (SAMN04489718_3215, A0A1H1FU19)
  N(2)-formyl-N(1)-(5-phospho-beta-D-ribosyl)glycinamide + L-glutamine + ATP + H2O = 2-formamido-N(1)-(5-O-phospho-beta-D-ribosyl)acetamidine + L-glutamate + ADP + phosphate + H(+) [RHEA:17129]
Step 1 of 2: phosphoribosylformylglycinamidine synthase (EC 6.3.5.3); glutaminase (EC 3.5.1.2). Genes: purQ (SAMN04489718_3216, A0A1H1FST9)
  N(2)-formyl-N(1)-(5-phospho-beta-D-ribosyl)glycinamide + L-glutamine + ATP + H2O = 2-formamido-N(1)-(5-O-phospho-beta-D-ribosyl)acetamidine + L-glutamate + ADP + phosphate + H(+) [RHEA:17129]
  L-glutamine + H2O = L-glutamate + NH4(+) [RHEA:15889]
Step 2 of 2: phosphoribosylformylglycinamidine cyclo-ligase (EC 6.3.3.1). Genes: purM (SAMN04489718_3424, A0A1H1G5A7)
  2-formamido-N(1)-(5-O-phospho-beta-D-ribosyl)acetamidine + ATP = 5-amino-1-(5-phospho-beta-D-ribosyl)imidazole + ADP + phosphate + H(+) [RHEA:23032]

Sub-pathway: 5-amino-1-(5-phospho-D-ribosyl)imidazole-4-carboxylate from 5-amino-1-(5-phospho-D-ribosyl)imidazole (N5-CAIR route)
Step 1 of 2: 5-(carboxyamino)imidazole ribonucleotide synthase (EC 6.3.4.18). Genes: purK (SAMN04489718_2471, A0A1H1EBZ5)
  5-amino-1-(5-phospho-beta-D-ribosyl)imidazole + hydrogencarbonate + ATP = 5-carboxyamino-1-(5-phospho-D-ribosyl)imidazole + ADP + phosphate + 2 H(+) [RHEA:19317]
Step 2 of 2: 5-(carboxyamino)imidazole ribonucleotide mutase (EC 5.4.99.18). Genes: purE (SAMN04489718_2466, A0A1H1EBM2)
  5-carboxyamino-1-(5-phospho-D-ribosyl)imidazole + H(+) = 5-amino-1-(5-phospho-D-ribosyl)imidazole-4-carboxylate [RHEA:13193]

Sub-pathway: 5-amino-1-(5-phospho-D-ribosyl)imidazole-4-carboxamide from 5-amino-1-(5-phospho-D-ribosyl)imidazole-4-carboxylate
Step 1 of 2: phosphoribosylaminoimidazolesuccinocarboxamide synthase (EC 6.3.2.6). Genes: purC (SAMN04489718_3341, A0A1H1G022)
  5-amino-1-(5-phospho-D-ribosyl)imidazole-4-carboxylate + L-aspartate + ATP = (2S)-2-[5-amino-1-(5-phospho-beta-D-ribosyl)imidazole-4-carboxamido]succinate + ADP + phosphate + 2 H(+) [RHEA:22628]
Step 2 of 2: adenylosuccinate lyase (EC 4.3.2.2). Genes: SAMN04489718_3340 (A0A1H1G120)
  N(6)-(1,2-dicarboxyethyl)-AMP = fumarate + AMP [RHEA:16853]
  (2S)-2-[5-amino-1-(5-phospho-beta-D-ribosyl)imidazole-4-carboxamido]succinate = 5-amino-1-(5-phospho-beta-D-ribosyl)imidazole-4-carboxamide + fumarate [RHEA:23920]

Sub-pathway: IMP from 5-formamido-1-(5-phospho-D-ribosyl)imidazole-4-carboxamide
Step 1 of 1: IMP cyclohydrolase (EC 3.5.4.10); phosphoribosylaminoimidazolecarboxamide formyltransferase (EC 2.1.2.3); phosphoribosylglycinamide formyltransferase 1 (EC 2.1.2.2). Genes: purN (SAMN04489718_3807, A0A1H1GQS9)
  IMP + H2O = 5-formamido-1-(5-phospho-D-ribosyl)imidazole-4-carboxamide [RHEA:18445]
  (6R)-10-formyltetrahydrofolate + 5-amino-1-(5-phospho-beta-D-ribosyl)imidazole-4-carboxamide = 5-formamido-1-(5-phospho-D-ribosyl)imidazole-4-carboxamide + (6S)-5,6,7,8-tetrahydrofolate [RHEA:22192]
  N(1)-(5-phospho-beta-D-ribosyl)glycinamide + (6R)-10-formyltetrahydrofolate = N(2)-formyl-N(1)-(5-phospho-beta-D-ribosyl)glycinamide + (6S)-5,6,7,8-tetrahydrofolate + H(+) [RHEA:15053]

Sub-pathway: N(1)-(5-phospho-D-ribosyl)glycinamide from 5-phospho-alpha-D-ribose 1-diphosphate
Step 1 of 2: amidophosphoribosyltransferase (EC 2.4.2.14). Genes: purF (SAMN04489718_3423, A0A1H1G587)
  5-phospho-beta-D-ribosylamine + L-glutamate + diphosphate = 5-phospho-alpha-D-ribose 1-diphosphate + L-glutamine + H2O [RHEA:14905]
Step 2 of 2: phosphoribosylamine--glycine ligase (EC 6.3.4.13). Genes: purD (SAMN04489718_3330, A0A1H1FZB2)
  5-phospho-beta-D-ribosylamine + glycine + ATP = N(1)-(5-phospho-beta-D-ribosyl)glycinamide + ADP + phosphate + H(+) [RHEA:17453]

Sub-pathway: formate from 10-formyl-5,6,7,8-tetrahydrofolate
Step 1 of 1: formyltetrahydrofolate deformylase (EC 3.5.1.10). Genes: purU (SAMN04489718_0799, A0A1H0Z2X4), purU (SAMN04489718_2731, A0A1H1EXD0)
  (6R)-10-formyltetrahydrofolate + H2O = (6S)-5,6,7,8-tetrahydrofolate + formate + H(+) [RHEA:19833]

Pathway: IMP biosynthesis via de novo pathway (purine metabolism) in Actinopolyspora saharensis.
